Arginine and proline metabolism in Pseudovibrio hongkongensis UST20140214 015B
Subsystem of EMBL GEMs Pseudovibrio hongkongensis UST20140214 015B, a genome-scale metabolic model of Pseudovibrio hongkongensis UST20140214 015B. It holds 24 reactions and 26 genes.
The model file names no subsystems; reactions are grouped by the subsystem or pathway that their identifiers have in BiGG, VMH, KEGG or MetaCyc, so a group may be only a fragment of its pathway.

- 4-Aminobutanoate + 2-Oxoglutarate -> L-Glutamate + Succinic semialdehyde in the cytosol. 4-aminobutyrate transaminase (EC 2.6.1.19), encoded by WP_068318818.1.
- Acetyl-CoA + L-Glutamate -> N-Acetyl-L-glutamate + CoA + H+ in the cytosol. N-acetylglutamate synthase (EC 2.3.1.1), encoded by WP_068310530.1.
- N-Acetyl-L-glutamate + ATP -> N-Acetyl-L-glutamyl 5-phosphate + ADP in the cytosol. Acetylglutamate kinase (EC 2.7.2.8), encoded by WP_068312062.1.
- N-Acetyl-L-glutamate 5-semialdehyde + NADP+ + Phosphate <-> N-Acetyl-L-glutamyl 5-phosphate + H+ + NADPH in the cytosol. N-acetyl-g-glutamyl-phosphate reductase (EC 1.2.1.38), encoded by WP_068311213.1.
- N2-Acetyl-L-ornithine + 2-Oxoglutarate <-> N-Acetyl-L-glutamate 5-semialdehyde + L-Glutamate in the cytosol. Acetylornithine transaminase (EC 2.6.1.11), encoded by WP_068318818.1.
- N-Acetyl-L-glutamate 5-semialdehyde + H2O -> Acetate + L-Glutamate 5-semialdehyde in the cytosol. N-acetylornithine deacetylase, encoded by WP_068317032.1.
- L-Glutamate 5-semialdehyde -> 1-Pyrroline-5-carboxylate + H+ + H2O in the cytosol. L-glutamate 5-semialdehyde dehydratase (spontaneous), spontaneous (no gene).
- 1-Pyrroline-5-carboxylate + 2 H2O + NAD+ -> L-Glutamate + H+ + NADH in the cytosol. 1-pyrroline-5-carboxylate dehydrogenase (EC 1.5.1.12), encoded by WP_068315493.1.
- ATP + L-Glutamate -> ADP + L-Glutamate 5-phosphate in the cytosol. Glutamate 5-kinase (EC 2.7.2.11), encoded by WP_068311549.1.
- L-Glutamate 5-phosphate + H+ + NADPH -> L-Glutamate 5-semialdehyde + NADP+ + Phosphate in the cytosol. Glutamate-5-semialdehyde dehydrogenase (EC 1.2.1.41), encoded by WP_068311547.1.
- 1-Pyrroline-5-carboxylate + 2 H+ + NADPH -> NADP+ + L-Proline in the cytosol. Pyrroline-5-carboxylate reductase (EC 1.5.1.2), encoded by WP_068310343.1.
- FAD + L-Proline -> 1-Pyrroline-5-carboxylate + FADH2 + H+ in the cytosol. Proline dehydrogenase (EC 1.5.99.8), encoded by WP_068315493.1.
- H2O + NAD+ + Succinic semialdehyde -> 2 H+ + NADH + Succinate in the cytosol. Succinate-semialdehyde dehydrogenase (NAD) (EC 1.2.1.24), encoded by WP_068310418.1 or WP_068319066.1.
- H2O + NADP+ + Succinic semialdehyde -> 2 H+ + NADPH + Succinate in the cytosol. Succinate-semialdehyde dehydrogenase (NADP) (EC 1.2.1.79), encoded by WP_068310418.1 or WP_068314517.1.
- N2-Acetyl-L-ornithine + H2O -> Acetate + Ornithine in the cytosol. Acetylornithine deacetylase (EC 3.5.1.16), encoded by WP_068317032.1.
- Carbamoyl phosphate + Ornithine <-> L-Citrulline + H+ + Phosphate in the cytosol. Ornithine carbamoyltransferase (EC 2.1.3.3), encoded by WP_068318816.1.
- L-Aspartate + ATP + L-Citrulline -> AMP + N(omega)-(L-Arginino)succinate + H+ + Diphosphate in the cytosol. Argininosuccinate synthase (EC 6.3.4.5), encoded by WP_068310658.1.
- N(omega)-(L-Arginino)succinate <-> L-Arginine + Fumarate in the cytosol. Argininosuccinate lyase (EC 4.3.2.1), encoded by WP_068310774.1.
- L-Arginine + H+ -> Agmatine + CO2 in the cytosol. Arginine decarboxylase (EC 4.1.1.19), encoded by WP_068313649.1.
- Agmatine + H2O -> Putrescine + Urea in the cytosol. Agmatinase (EC 3.5.3.11), encoded by WP_068313634.1 or WP_082733730.1.
- Ornithine -> Ammonium + L-Proline in the cytosol. Ornithine cyclodeaminase (EC 4.3.1.12), encoded by WP_068311311.1 or WP_068311475.1 or WP_068314489.1.
- 2-Oxoglutarate + Ornithine -> L-Glutamate + L-Glutamate 5-semialdehyde in the cytosol. Ornithine transaminase (EC 2.6.1.13), encoded by WP_068318818.1.
- H2O + L-Prolinylglycine -> Glycine + L-Proline in the cytosol. Aminopeptidase (pro-gly), encoded by WP_068311803.1 or WP_068312338.1 or WP_068317091.1.
- 2 ATP + L-Glutamine + H2O + Bicarbonate -> 2 ADP + Carbamoyl phosphate + L-Glutamate + 2 H+ + Phosphate in the cytosol. Carbamoyl-phosphate synthase (glutamine-hydrolysing) (EC 6.3.5.5), encoded by WP_068315150.1 or WP_068315705.1 or (WP_068315150.1 and WP_068315705.1).

Genes: WP_068318818.1, WP_068312062.1, WP_068310530.1, WP_068317032.1, WP_068313634.1, WP_082733730.1, WP_068311213.1, WP_068311803.1, WP_068312338.1, WP_068317091.1, WP_068313649.1, WP_068310774.1, WP_068310658.1, WP_068315150.1, WP_068315705.1, WP_068311547.1, WP_068311549.1, WP_068318816.1, WP_068311311.1, WP_068311475.1, WP_068314489.1, WP_068315493.1, WP_068310343.1, WP_068310418.1, WP_068319066.1, WP_068314517.1